# Terpenoid backbone biosynthesis - Thiorhodovibrio frisius
KEGG pathway tfri00900
Organism: Thiorhodovibrio frisius (Prokaryotes > Bacteria > other Gammaproteobacteria > Thiorhodovibrio)
Projected from a reference pathway through KEGG orthologs, so not all of it need apply to this organism.
Only part of this genome's gene assignments is listed here.
Class: Metabolism > Metabolism of terpenoids and polyketides

[C5 isoprenoid biosynthesis, non-mevalonate pathway (module M00096, complete in this genome)]
1) D-Glyceraldehyde 3-phosphate + Pyruvate <=> 1-Deoxy-D-xylulose 5-phosphate. Pyruvate + D-Glyceraldehyde 3-phosphate <=> 1-Deoxy-D-xylulose 5-phosphate + CO2 (R05636, EC 2.2.1.7). Catalysed by 1-deoxy-D-xylulose-5-phosphate synthase: dxs (Thiofri_01409).
2) 1-Deoxy-D-xylulose 5-phosphate => 2-C-Methyl-D-erythritol 4-phosphate. 2-C-Methyl-D-erythritol 4-phosphate + NADP+ <=> 1-Deoxy-D-xylulose 5-phosphate + NADPH + H+ (R05688, EC 1.1.1.267). Catalysed by 1-deoxy-D-xylulose-5-phosphate reductoisomerase: dxr (Thiofri_00773).
3) 2-C-Methyl-D-erythritol 4-phosphate => 4-(Cytidine 5'-diphospho)-2-C-methyl-D-erythritol. 2-C-Methyl-D-erythritol 4-phosphate + CTP <=> 4-(Cytidine 5'-diphospho)-2-C-methyl-D-erythritol + Diphosphate (R05633, EC 2.7.7.60). Catalysed by 2-C-methyl-D-erythritol 4-phosphate cytidylyltransferase: ispD (Thiofri_01940).
4) 4-(Cytidine 5'-diphospho)-2-C-methyl-D-erythritol => 2-Phospho-4-(cytidine 5'-diphospho)-2-C-methyl-D-erythritol. 4-(Cytidine 5'-diphospho)-2-C-methyl-D-erythritol + ATP <=> 2-Phospho-4-(cytidine 5'-diphospho)-2-C-methyl-D-erythritol + ADP (R05634, EC 2.7.1.148). Catalysed by 4-diphosphocytidyl-2-C-methyl-D-erythritol kinase: ispE (Thiofri_01804).
5) 2-Phospho-4-(cytidine 5'-diphospho)-2-C-methyl-D-erythritol => 2-C-Methyl-D-erythritol 2,4-cyclodiphosphate. 2-Phospho-4-(cytidine 5'-diphospho)-2-C-methyl-D-erythritol <=> 2-C-Methyl-D-erythritol 2,4-cyclodiphosphate + CMP (R05637, EC 4.6.1.12). Catalysed by 2-C-methyl-D-erythritol 2,4-cyclodiphosphate synthase: ispF (Thiofri_01941).
6) 2-C-Methyl-D-erythritol 2,4-cyclodiphosphate => 1-Hydroxy-2-methyl-2-butenyl 4-diphosphate. 2-C-Methyl-D-erythritol 2,4-cyclodiphosphate + 2 Reduced ferredoxin <=> 1-Hydroxy-2-methyl-2-butenyl 4-diphosphate + H2O + 2 Oxidized ferredoxin (R08689, EC 1.17.7.1). Catalysed by (E)-4-hydroxy-3-methylbut-2-enyl-diphosphate synthase: ispG (Thiofri_04788). Alternatively: 1-Hydroxy-2-methyl-2-butenyl 4-diphosphate + H2O + Oxidized flavodoxin <=> 2-C-Methyl-D-erythritol 2,4-cyclodiphosphate + Reduced flavodoxin (R10859, EC 1.17.7.3). Catalysed by (E)-4-hydroxy-3-methylbut-2-enyl-diphosphate synthase: ispG.
7) 1-Hydroxy-2-methyl-2-butenyl 4-diphosphate => Isopentenyl diphosphate. 1-Hydroxy-2-methyl-2-butenyl 4-diphosphate + 2 Reduced ferredoxin + 2 H+ <=> Isopentenyl diphosphate + 2 Oxidized ferredoxin + H2O (R05884, EC 1.17.7.4). Catalysed by 4-hydroxy-3-methylbut-2-en-1-yl diphosphate reductase: ispH (Thiofri_00929).
8) Isopentenyl diphosphate <=> Dimethylallyl diphosphate (R01123, EC 5.3.3.2). Catalysed by isopentenyl-diphosphate Delta-isomerase: idi (Thiofri_02236).

[Further reactions]
* 1-Hydroxy-2-methyl-2-butenyl 4-diphosphate => Dimethylallyl diphosphate. Dimethylallyl diphosphate + 2 Oxidized ferredoxin + H2O <=> 1-Hydroxy-2-methyl-2-butenyl 4-diphosphate + 2 Reduced ferredoxin + 2 H+ (R08210, EC 1.17.7.4). Catalysed by 4-hydroxy-3-methylbut-2-en-1-yl diphosphate reductase: ispH.
* trans,trans-Farnesyl diphosphate => di-trans,poly-cis-Undecaprenyl diphosphate. trans,trans-Farnesyl diphosphate + 8 Isopentenyl diphosphate <=> di-trans,poly-cis-Undecaprenyl diphosphate + 8 Diphosphate (R06447, EC 2.5.1.31). Catalysed by undecaprenyl diphosphate synthase: ispU (Thiofri_00771).
* trans,trans-Farnesyl diphosphate => all-trans-Octaprenyl diphosphate. trans,trans-Farnesyl diphosphate + 5 Isopentenyl diphosphate <=> all-trans-Octaprenyl diphosphate + 5 Diphosphate (R09248, EC 2.5.1.90). Catalysed by octaprenyl-diphosphate synthase: ispB (Thiofri_01180).
* Geranylgeranyl diphosphate => Phytyl diphosphate. Geranylgeranyl diphosphate + 3 H+ + 3 NADPH <=> Phytyl diphosphate + 3 NADP+ (R02063, EC 1.3.1.83). Catalysed by geranylgeranyl diphosphate/geranylgeranyl-bacteriochlorophyllide a reductase: bchP (Thiofri_01159).

[Modules complete in this genome]
* C5 isoprenoid biosynthesis, non-mevalonate pathway (M00096)
